Organism: Helicobacter hepaticus ATCC 51449. Proteins placed by automatic annotation (unreviewed entries).

Sub-pathway: isocitrate from oxaloacetate
Step 1 of 2: citrate synthase (unknown stereospecificity) (EC 2.3.3.16); citrate (Si)-synthase (EC 2.3.3.1). Genes: gltA (HH_1493, Q7VG31)
  oxaloacetate + acetyl-CoA + H2O = citrate + CoA + H(+) [RHEA:16845]
Step 1 of 2: citrate synthase (unknown stereospecificity) (EC 2.3.3.16); citrate (Si)-synthase (EC 2.3.3.1); 2-methylcitrate synthase (EC 2.3.3.5). Genes: prpC (HH_0398, Q7VJ45)
  oxaloacetate + acetyl-CoA + H2O = citrate + CoA + H(+) [RHEA:16845]
  propanoyl-CoA + oxaloacetate + H2O = (2S,3S)-2-methylcitrate + CoA + H(+) [RHEA:23780]
Step 2 of 2: aconitate hydratase (EC 4.2.1.3); 2-methylisocitrate dehydratase (EC 4.2.1.99). Genes: acnB (HH_1737, Q7VFE0)
  citrate = D-threo-isocitrate [RHEA:10336]
  (2S,3R)-3-hydroxybutane-1,2,3-tricarboxylate = 2-methyl-cis-aconitate + H2O [RHEA:17941]

Pathway: tricarboxylic acid cycle (carbohydrate metabolism) in Helicobacter hepaticus ATCC 51449.
